# Alanine, aspartate and glutamate metabolism - Corynebacterium renale
KEGG pathway crl00250
Organism: Corynebacterium renale (Prokaryotes > Bacteria > Actinomycetota > Corynebacterium)
Derived from the reference map by orthology, which does not show that the pathway is active here.
Class: Metabolism > Amino acid metabolism

Reactions:
Succinate semialdehyde => Succinate. Succinate semialdehyde + NAD+ + H2O <=> Succinate + NADH + H+ (R00713, EC 1.2.1.16). Catalysed by succinate-semialdehyde dehydrogenase / glutarate-semialdehyde dehydrogenase: gabD2 (NCTC7448_00238), gabD1 (NCTC7448_01115).
Succinate semialdehyde => Succinate. Succinate semialdehyde + NADP+ + H2O <=> Succinate + NADPH + H+ (R00714, EC 1.2.1.16, 1.2.1.79). Catalysed by succinate-semialdehyde dehydrogenase / glutarate-semialdehyde dehydrogenase: gabD2, gabD1.
L-Glutamate <=> Ammonia + 2-Oxoglutarate. L-Glutamate + NADP+ + H2O <=> 2-Oxoglutarate + Ammonia + NADPH + H+ (R00248, EC 1.4.1.4). Catalysed by glutamate dehydrogenase (NADP+): gdh (NCTC7448_02176).
L-Glutamate => L-Glutamine. ATP + L-Glutamate + Ammonia <=> ADP + Orthophosphate + L-Glutamine (R00253, EC 6.3.1.2). Catalysed by glutamine synthetase: glnA_1 (NCTC7448_00056), glnA_2 (NCTC7448_00072).
L-Glutamine => Ammonia + L-Glutamate. L-Glutamine + H2O <=> L-Glutamate + Ammonia (R00256, EC 3.5.1.2, 6.3.5.5). Catalysed by glutaminase: glsA1 (NCTC7448_00299); carbamoyl-phosphate synthase large subunit: carB (NCTC7448_01990); carbamoyl-phosphate synthase small subunit: carA (NCTC7448_01991); phosphoribosylformylglycinamidine synthase subunit PurQ / glutaminase: purQ (NCTC7448_00390).
L-Glutamine => Carbamoyl phosphate. 2 ATP + L-Glutamine + HCO3- + H2O <=> 2 ADP + Orthophosphate + L-Glutamate + Carbamoyl phosphate (R00575, EC 6.3.5.5). Catalysed by carbamoyl-phosphate synthase large subunit: carB; carbamoyl-phosphate synthase small subunit: carA.
L-Glutamine => D-Glucosamine 6-phosphate. L-Glutamine + D-Fructose 6-phosphate <=> L-Glutamate + D-Glucosamine 6-phosphate (R00768, EC 2.6.1.16). Catalysed by glutamine---fructose-6-phosphate transaminase (isomerizing): glmS (NCTC7448_00111).
L-Glutamine => 5-Phosphoribosylamine. 5-Phosphoribosylamine + Diphosphate + L-Glutamate <=> L-Glutamine + 5-Phospho-alpha-D-ribose 1-diphosphate + H2O (R01072, EC 2.4.2.14). Catalysed by amidophosphoribosyltransferase: purF (NCTC7448_00379).
L-Alanine <=> Pyruvate. L-Alanine + 2-Oxoglutarate <=> Pyruvate + L-Glutamate (R00258, EC 2.6.1.2). Catalysed by alanine-synthesizing transaminase: NCTC7448_00584.
L-Aspartate => Oxaloacetate. L-Aspartate + H2O + Oxygen <=> Oxaloacetate + Ammonia + Hydrogen peroxide (R00357, EC 1.4.3.16). Catalysed by L-aspartate oxidase: nadB (NCTC7448_01790).
L-Asparagine => L-Aspartate. L-Asparagine + H2O <=> L-Aspartate + Ammonia (R00485, EC 3.5.1.1). Catalysed by L-asparaginase: ansA (NCTC7448_02228).
L-Aspartate => Fumarate. L-Aspartate <=> Fumarate + Ammonia (R00490, EC 4.3.1.1). Catalysed by aspartate ammonia-lyase: aspA (NCTC7448_01921).
L-Aspartate <=> L-Asparagine. ATP + L-Aspartate + L-Glutamine + H2O <=> AMP + Diphosphate + L-Asparagine + L-Glutamate (R00578, EC 6.3.5.4). Catalysed by asparagine synthase (glutamine-hydrolysing): ltsA (NCTC7448_00043).
L-Aspartate => N6-(1,2-Dicarboxyethyl)-AMP. GTP + IMP + L-Aspartate <=> GDP + Orthophosphate + N6-(1,2-Dicarboxyethyl)-AMP (R01135, EC 6.3.4.4). Catalysed by adenylosuccinate synthase: PurA (NCTC7448_00502).
N6-(1,2-Dicarboxyethyl)-AMP => Fumarate. N6-(1,2-Dicarboxyethyl)-AMP <=> Fumarate + AMP (R01083, EC 4.3.2.2). Catalysed by adenylosuccinate lyase: purB (NCTC7448_00409).
L-Aspartate => N-Carbamoyl-L-aspartate. Carbamoyl phosphate + L-Aspartate <=> Orthophosphate + N-Carbamoyl-L-aspartate (R01397, EC 2.1.3.2). Catalysed by aspartate carbamoyltransferase catalytic subunit: pyrB (NCTC7448_01993).
L-Aspartate => N-(L-Arginino)succinate. ATP + L-Citrulline + L-Aspartate <=> AMP + Diphosphate + N-(L-Arginino)succinate (R01954, EC 6.3.4.5). Catalysed by argininosuccinate synthase: argG (NCTC7448_01847).
N-(L-Arginino)succinate => Fumarate. N-(L-Arginino)succinate <=> Fumarate + L-Arginine (R01086, EC 4.3.2.1). Catalysed by argininosuccinate lyase: argH (NCTC7448_01848).
